GDP-L-fucose biosynthesis via de novo pathway in Egicoccus halophilus

Class: Nucleotide-sugar biosynthesis. Proteins placed by automatic annotation (unreviewed entries).

Sub-pathway: GDP-L-fucose from GDP-alpha-D-mannose
Step 2 of 2: GDP-L-fucose synthase (EC 1.1.1.271). Genes: fcl (GCM10011354_13840, A0A8J3A9M9)
  GDP-beta-L-fucose + NADP(+) = GDP-4-dehydro-alpha-D-rhamnose + NADPH + H(+) [RHEA:18885]
